MapMan bin: Carbohydrate metabolism > starch metabolism > biosynthesis > starch branching enzyme
Species: Chlamydomonas reinhardtii
Database: MapMan bin assignment (PLAZA 5.0)
Identifier: 3.2.2.5
Parent bin: Carbohydrate metabolism > starch metabolism > biosynthesis

Genes assigned to this bin (3):
- CHLRE_06g270100v5 (uncharacterized protein)
- CHLRE_06g289850v5 (uncharacterized protein)
- CHLRE_10g444700v5 (uncharacterized protein)
